Organism: Rattus norvegicus (translated from human by orthology)
Evidence: text mining, prediction, high-throughput screens or automatic expansion of pathway diagrams; not curated as such by hand

Text-mined or predicted regulation:
- Ripk4 acts on [this gene product] [REACH; PMID 29706531]
- [this gene product] induces transcription of [this gene product] [ExTRI; PMID 21807998, 8634141, 9224621]
- Cebpb (CCAAT/enhancer-binding protein beta) induces transcription of [this gene product] [ExTRI; PMID 18836445]
- Tfap2a induces transcription of [this gene product] [ExTRI; PMID 18836445]
- Transcription factors without a cited paper, each regulates transcription of [this gene product]: A0A8I5ZMQ8, E2f4, Esr1, Ets1, Fos, Gata3, Hnf4a [PAZAR, DoRothEA confidence D]; Ebf1, Ep300, Mef2a, Pax5 [ENCODE-distal]; Snai2 [ReMap, DoRothEA confidence D]; Tfap2c [ARACNe-GTEx, PAZAR, DoRothEA confidence D]

Target: A6JH20
Identifier: A6JH20